AMP biosynthesis via salvage pathway in Serpentinimonas maccroryi

Class: Purine metabolism. Proteins placed by automatic annotation (unreviewed entries).

Sub-pathway: AMP from ADP
Step 1 of 1: adenylate kinase (EC 2.7.4.3). Genes: adk (SMCB_1018, A0A060NL48)
  AMP + ATP = 2 ADP [RHEA:12973]

Sub-pathway: AMP from adenine
Step 1 of 1: adenine phosphoribosyltransferase (EC 2.4.2.7). Genes: apt (SMCB_1812, A0A060NRQ1)
  AMP + diphosphate = 5-phospho-alpha-D-ribose 1-diphosphate + adenine [RHEA:16609]
